A KEGG organism pathway
Organism: Emiliania huxleyi (Eukaryotes > Protists > other Eukaryota > Haptophyta)
Genes are placed on KEGG's reference pathway by orthology. The organism may not use every step.

[Genes]
  EMIHUDRAFT_205373: hypothetical protein [K13095]
  EMIHUDRAFT_228949: hypothetical protein [K13095]
  EMIHUDRAFT_434360: hypothetical protein [K12836]
  EMIHUDRAFT_444106: hypothetical protein [K12836]
  EMIHUDRAFT_117236: hypothetical protein [K12837]
  EMIHUDRAFT_210280: hypothetical protein [K12837]
  EMIHUDRAFT_441029: hypothetical protein [K12837]
  EMIHUDRAFT_449346: hypothetical protein [K12837]
  EMIHUDRAFT_455206: hypothetical protein [K12811; EC 5.6.2.7]
  EMIHUDRAFT_464582: hypothetical protein [K12811; EC 5.6.2.7]
  EMIHUDRAFT_433653: hypothetical protein [K12812; EC 5.6.2.7]
  EMIHUDRAFT_453778: hypothetical protein [K12858; EC 5.6.2.7]
  EMIHUDRAFT_452643: hypothetical protein [K12852]
  EMIHUDRAFT_449933: hypothetical protein [K12813; EC 5.6.2.6]
  EMIHUDRAFT_457294: hypothetical protein [K12813; EC 5.6.2.6]
  EMIHUDRAFT_212511: hypothetical protein [K13101]
  EMIHUDRAFT_459288: hypothetical protein [K28450]
  EMIHUDRAFT_197369: hypothetical protein [K28527]
  EMIHUDRAFT_418272: hypothetical protein [K12815; EC 5.6.2.6]
  EMIHUDRAFT_457471: hypothetical protein [K12815; EC 5.6.2.6]
  EMIHUDRAFT_463519: hypothetical protein [K12816]
  EMIHUDRAFT_438550: hypothetical protein [K12817]
  EMIHUDRAFT_414359: hypothetical protein [K12819]
  EMIHUDRAFT_423307: ATP-dependent RNA helicase [K12818; EC 5.6.2.6]
  EMIHUDRAFT_445871: hypothetical protein [K12818; EC 5.6.2.6]
  EMIHUDRAFT_466980: ATP-dependent RNA helicase [K12818; EC 5.6.2.6]
  EMIHUDRAFT_468520: ATP-dependent RNA helicase [K12818; EC 5.6.2.6]
  EMIHUDRAFT_469059: ATP-dependent RNA helicase [K12818; EC 5.6.2.6]
  EMIHUDRAFT_471229: ATP-dependent RNA helicase [K12818; EC 5.6.2.6]
  EMIHUDRAFT_422288: hypothetical protein [K12820; EC 5.6.2.6]
  EMIHUDRAFT_121403: hypothetical protein [K11086]
  EMIHUDRAFT_310680: hypothetical protein [K11087]
  EMIHUDRAFT_452526: hypothetical protein [K11087]
  EMIHUDRAFT_439549: hypothetical protein [K11096]
  EMIHUDRAFT_438450: hypothetical protein [K11088]
  EMIHUDRAFT_310364: small nuclear ribonucleo protein [K11097]
  EMIHUDRAFT_74860: hypothetical protein [K11097]
  EMIHUDRAFT_313460: hypothetical protein [K11098]
  EMIHUDRAFT_317040: hypothetical protein [K11098]
  EMIHUDRAFT_215646: hypothetical protein [K11095]
  EMIHUDRAFT_199049: hypothetical protein [K12823; EC 5.6.2.7]
  EMIHUDRAFT_200282: hypothetical protein [K12823; EC 5.6.2.7]
  EMIHUDRAFT_247656: hypothetical protein [K12823; EC 5.6.2.7]
  EMIHUDRAFT_311127: hypothetical protein [K12823; EC 5.6.2.7]
  EMIHUDRAFT_418728: hypothetical protein [K12823; EC 5.6.2.7]
  EMIHUDRAFT_428126: hypothetical protein [K12823; EC 5.6.2.7]
  EMIHUDRAFT_429118: hypothetical protein [K12823; EC 5.6.2.7]
  EMIHUDRAFT_456181: hypothetical protein [K12823; EC 5.6.2.7]
  EMIHUDRAFT_463218: putative DEAD/DEAH box helicase [K12823; EC 5.6.2.7]
  EMIHUDRAFT_51576: hypothetical protein [K12823; EC 5.6.2.7]
  EMIHUDRAFT_51588: hypothetical protein [K12823; EC 5.6.2.7]
  EMIHUDRAFT_63991: hypothetical protein [K12823; EC 5.6.2.7]
  EMIHUDRAFT_64694: hypothetical protein [K12823; EC 5.6.2.7]
  EMIHUDRAFT_71113: hypothetical protein [K12823; EC 5.6.2.7]
  EMIHUDRAFT_249152: hypothetical protein [K11092]
  EMIHUDRAFT_316755: hypothetical protein [K11094]
  EMIHUDRAFT_62832: hypothetical protein [K11094]
  EMIHUDRAFT_201577: hypothetical protein [K12825]
  EMIHUDRAFT_234832: hypothetical protein [K12825]
  EMIHUDRAFT_357810: hypothetical protein [K12826]
  EMIHUDRAFT_447448: hypothetical protein [K12828]
  EMIHUDRAFT_216021: hypothetical protein [K12829]
  EMIHUDRAFT_421023: hypothetical protein [K12830]
  EMIHUDRAFT_437029: hypothetical protein [K12831]
  EMIHUDRAFT_360234: hypothetical protein [K12832]
  EMIHUDRAFT_63012: Hypothetical protein [K12833]
  EMIHUDRAFT_439789: hypothetical protein [K12834]
  EMIHUDRAFT_446407: hypothetical protein [K12834]
  EMIHUDRAFT_364196: hypothetical protein [K12839]
  EMIHUDRAFT_368438: hypothetical protein [K12839]
  EMIHUDRAFT_467611: hypothetical protein [K12840]
  EMIHUDRAFT_437368: hypothetical protein [K12842]
  EMIHUDRAFT_70748: hypothetical protein [K12621]
  EMIHUDRAFT_73680: hypothetical protein [K12621]
  EMIHUDRAFT_432584: hypothetical protein [K12622]
  EMIHUDRAFT_59117: hypothetical protein [K12623]
  EMIHUDRAFT_59131: hypothetical protein [K12623]
  EMIHUDRAFT_69047: hypothetical protein [K12624]
  EMIHUDRAFT_75083: hypothetical protein [K12624]
  EMIHUDRAFT_75990: hypothetical protein [K12624]
  EMIHUDRAFT_71170: hypothetical protein [K12625]
  EMIHUDRAFT_75405: hypothetical protein [K12625]
  EMIHUDRAFT_49097: hypothetical protein [K12626]
  EMIHUDRAFT_49103: hypothetical protein [K12626]
  EMIHUDRAFT_215471: hypothetical protein [K12627]
  EMIHUDRAFT_240187: hypothetical protein [K12627]
  EMIHUDRAFT_466422: hypothetical protein [K12843]
  EMIHUDRAFT_469999: hypothetical protein [K12843]
  EMIHUDRAFT_108000: hypothetical protein [K12662]
  EMIHUDRAFT_365117: hypothetical protein [K09567; EC 5.2.1.8]
  EMIHUDRAFT_71205: hypothetical protein [K09567; EC 5.2.1.8]
  EMIHUDRAFT_359096: hypothetical protein [K12844]
  EMIHUDRAFT_427076: hypothetical protein [K12844]
  EMIHUDRAFT_310487: hypothetical protein [K12845]
  EMIHUDRAFT_460589: hypothetical protein [K12845]
  EMIHUDRAFT_419034: hypothetical protein [K12855]
  EMIHUDRAFT_450596: hypothetical protein [K12856]
  EMIHUDRAFT_53698: hypothetical protein [K12857]
  EMIHUDRAFT_65105: hypothetical protein [K12857]
  EMIHUDRAFT_74383: hypothetical protein [K12859]
  EMIHUDRAFT_77810: hypothetical protein [K12859]
  EMIHUDRAFT_461221: hypothetical protein [K12847]
  EMIHUDRAFT_450265: hypothetical protein [K11984]
  EMIHUDRAFT_459524: hypothetical protein [K11984]
  EMIHUDRAFT_441561: hypothetical protein [K12849]
  EMIHUDRAFT_459474: hypothetical protein [K12849]
  EMIHUDRAFT_456617: hypothetical protein [K12850]
  EMIHUDRAFT_463382: hypothetical protein [K12850]
  EMIHUDRAFT_69316: hypothetical protein [K12850]
  EMIHUDRAFT_73755: hypothetical protein [K12850]
  EMIHUDRAFT_219888: hypothetical protein [K10599; EC 2.3.2.27]
  EMIHUDRAFT_357624: hypothetical protein [K12860]
  EMIHUDRAFT_443602: hypothetical protein [K12860]
  EMIHUDRAFT_233271: hypothetical protein [K12861]
  EMIHUDRAFT_104329: hypothetical protein [K12862]
  EMIHUDRAFT_458657: hypothetical protein [K12862]
  EMIHUDRAFT_448624: hypothetical protein [K12864]
  EMIHUDRAFT_467087: hypothetical protein [K12864]
  EMIHUDRAFT_311681: hypothetical protein [K03283]
  EMIHUDRAFT_420962: hypothetical protein [K03283]
  EMIHUDRAFT_441734: hypothetical protein [K03283]
  EMIHUDRAFT_442340: hypothetical protein [K03283]
  EMIHUDRAFT_470246: hypothetical protein [K03283]
  EMIHUDRAFT_443181: hypothetical protein [K06063]
  EMIHUDRAFT_40952: hypothetical protein [K12867]
  EMIHUDRAFT_66090: hypothetical protein [K12868]
  EMIHUDRAFT_456249: hypothetical protein [K12869]
  EMIHUDRAFT_64857: hypothetical protein [K12733; EC 5.2.1.8]
  EMIHUDRAFT_78487: hypothetical protein [K12733; EC 5.2.1.8]
  EMIHUDRAFT_115649: hypothetical protein [K12871]
  EMIHUDRAFT_222615: hypothetical protein [K12871]
  EMIHUDRAFT_462082: hypothetical protein [K12872]
  EMIHUDRAFT_436284: hypothetical protein [K12873]
  EMIHUDRAFT_415182: hypothetical protein [K13107]
  EMIHUDRAFT_443247: hypothetical protein [K13107]
  EMIHUDRAFT_62540: hypothetical protein [K13108]
  EMIHUDRAFT_451926: hypothetical protein [K13025; EC 5.6.2.7]
  EMIHUDRAFT_413893: hypothetical protein [K12876]
  EMIHUDRAFT_413981: hypothetical protein [K12876]
  MGO (EMIHUDRAFT_440585): putative mago nashi [K12877]
  EMIHUDRAFT_453346: hypothetical protein [K12878]
  EMIHUDRAFT_98923: hypothetical protein [K12880]
  EMIHUDRAFT_224763: hypothetical protein [K13174]
  EMIHUDRAFT_226880: hypothetical protein [K13174]
  EMIHUDRAFT_196702: hypothetical protein [K13176]
  EMIHUDRAFT_469619: hypothetical protein [K12882]
  EMIHUDRAFT_47653: hypothetical protein [K12883]
  EMIHUDRAFT_47691: hypothetical protein [K12883]
  EMIHUDRAFT_449013: hypothetical protein [K12890]
  EMIHUDRAFT_440007: hypothetical protein [K12896]

The pathway described above: Spliceosome - Emiliania huxleyi
KEGG pathway ehx03040
Class: Genetic Information Processing > Transcription
